Organism: Crenothrix polyspora. Proteins placed by automatic annotation (unreviewed entries).

Sub-pathway: L-valine from pyruvate
Step 1 of 4: acetolactate synthase (EC 2.2.1.6). Genes: ilvH (CRENPOLYSF1_270030, A0A1R4H7T7), ilvI (CRENPOLYSF1_270031, A0A1R4H8B4)
  2 pyruvate + H(+) = (2S)-2-acetolactate + CO2 [RHEA:25249]
Step 2 of 4: ketol-acid reductoisomerase (NADP(+)) (EC 1.1.1.86); ketol-acid reductoisomerase [NAD(P)(+)] (EC 1.1.1.383). Genes: ilvC (CRENPOLYSF1_270029, A0A1R4H7L7)
  (2R)-2,3-dihydroxy-3-methylbutanoate + NADP(+) = (2S)-2-acetolactate + NADPH + H(+) [RHEA:22068]
  (2R,3R)-2,3-dihydroxy-3-methylpentanoate + NADP(+) = (S)-2-ethyl-2-hydroxy-3-oxobutanoate + NADPH + H(+) [RHEA:13493]
Step 3 of 4: dihydroxy-acid dehydratase (EC 4.2.1.9). Genes: ilvD (CRENPOLYSF1_40001, A0A1R4HAC0), ilvD (CRENPOLYSF2_420013, A0A1R4HF78)
  (2R)-2,3-dihydroxy-3-methylbutanoate = 3-methyl-2-oxobutanoate + H2O [RHEA:24809]
  (2R,3R)-2,3-dihydroxy-3-methylpentanoate = (S)-3-methyl-2-oxopentanoate + H2O [RHEA:27694]
Step 4 of 4: branched-chain-amino-acid transaminase (EC 2.6.1.42). Genes: ilvE (CRENPOLYSF1_380018, A0A1R4HA70)
  L-leucine + 2-oxoglutarate = 4-methyl-2-oxopentanoate + L-glutamate [RHEA:18321]
  L-valine + 2-oxoglutarate = 3-methyl-2-oxobutanoate + L-glutamate [RHEA:24813]
  L-isoleucine + 2-oxoglutarate = (S)-3-methyl-2-oxopentanoate + L-glutamate [RHEA:24801]
Step 4 of 4: branched-chain-amino-acid transaminase (EC 2.6.1.42). Genes: ilvE (CRENPOLYSF2_640019, A0A1R4HH89)
  L-isoleucine + 2-oxoglutarate = (S)-3-methyl-2-oxopentanoate + L-glutamate [RHEA:24801]
  L-valine + 2-oxoglutarate = 3-methyl-2-oxobutanoate + L-glutamate [RHEA:24813]
  L-leucine + 2-oxoglutarate = 4-methyl-2-oxopentanoate + L-glutamate [RHEA:18321]

Pathway: L-valine biosynthesis (amino-acid biosynthesis) in Crenothrix polyspora.
